Organism: Candidatus Korarchaeum cryptofilum OPF8. Proteins placed by automatic annotation (unreviewed entries).

Sub-pathway: succinate from succinyl-CoA (ligase route)
Step 1 of 1: succinate--CoA ligase (ADP-forming) (EC 6.2.1.5); succinate--CoA ligase (GDP-forming) (EC 6.2.1.4). Genes: sucC (Kcr_1392, B1L6Q9), sucD (Kcr_1393, B1L6R0)
  succinate + ATP + CoA = succinyl-CoA + ADP + phosphate [RHEA:17661]
  GTP + succinate + CoA = succinyl-CoA + GDP + phosphate [RHEA:22120]

Pathway: tricarboxylic acid cycle (carbohydrate metabolism) in Candidatus Korarchaeum cryptofilum OPF8.
